Osmoregulated periplasmic glucan (OPG) biosynthesis in Aquabacter spiritensis

Class: Glycan metabolism. Proteins placed by automatic annotation (unreviewed entries).

Other members. Genes: EDC64_10930 (A0A4R3LSK8), opgH (EDC64_10929, A0A4R3LUZ8)
